A KEGG organism pathway
Organism: Pseudomonas coronafaciens pv. oryzae (Prokaryotes > Bacteria > other Gammaproteobacteria > Pseudomonas)
The steps and any description are KEGG's general ones. This genome's genes are matched to them by orthology.

Reaction sequence 1
1) D-Glucose 1-phosphate => dTDP-glucose. dTTP + D-Glucose 1-phosphate <=> Diphosphate + dTDP-glucose (R02328, EC 2.7.7.24). Catalysed by glucose-1-phosphate thymidylyltransferase: rfbA (POR16_19535).
2) dTDP-glucose => dTDP-4-oxo-6-deoxy-D-glucose. dTDP-glucose <=> dTDP-4-oxo-6-deoxy-D-glucose + H2O (R06513, EC 4.2.1.46). Catalysed by dTDP-glucose 4,6-dehydratase: rfbB (POR16_19525), rfbB (POR16_24260).
3) dTDP-4-oxo-6-deoxy-D-glucose <=> dTDP-4-dehydro-beta-L-rhamnose (R06514, EC 5.1.3.13). Catalysed by dTDP-4-dehydrorhamnose 3,5-epimerase: rfbC (POR16_19545), rfbC (POR16_24265).
4) dTDP-4-dehydro-beta-L-rhamnose => dTDP-L-rhamnose. dTDP-L-rhamnose + NADP+ <=> dTDP-4-dehydro-beta-L-rhamnose + NADPH + H+ (R02777, EC 1.1.1.133). Catalysed by dTDP-4-dehydrorhamnose reductase: rfbD (POR16_19530), POR16_21735.

Further reactions
D-Glucose 1-phosphate <=> D-Glucose 6-phosphate (R08639, EC 5.4.2.2). Catalysed by phosphoglucomutase: POR16_13075; phosphomannomutase / phosphoglucomutase: POR16_00155.
1D-myo-Inositol 3-phosphate => myo-Inositol. 1D-myo-Inositol 3-phosphate + H2O <=> myo-Inositol + Orthophosphate (R01187, EC 3.1.3.25). Catalysed by myo-inositol-1(or 4)-monophosphatase: POR16_18075, POR16_21875.
myo-Inositol => 2,4,6/3,5-Pentahydroxycyclohexanone. myo-Inositol + NAD+ <=> 2,4,6/3,5-Pentahydroxycyclohexanone + NADH + H+ (R01183, EC 1.1.1.18). Catalysed by myo-inositol 2-dehydrogenase / D-chiro-inositol 1-dehydrogenase: POR16_14895.
D-Glucose => D-Glucose 6-phosphate. ATP + D-Glucose <=> ADP + D-Glucose 6-phosphate (R00299, EC 2.7.1.2). Catalysed by glucokinase: POR16_18710.

Name of this pathway: Streptomycin biosynthesis - Pseudomonas coronafaciens pv. oryzae
KEGG pathway pcof00521
Class: Metabolism > Biosynthesis of other secondary metabolites

Modules complete in this genome
dTDP-L-Rha biosynthesis, Glc-1P => dTDP-L-Rha (M00793)
